Solute transport > channels > MIP family > Nodulin-26-like intrinsic protein (NIP)
Avicennia marina, MapMan bin assignment (PLAZA 5.0)

Identifier: 24.3.1.1
Parent bin: Solute transport > channels > MIP family

Genes assigned to this bin (7):
MSTRG.16179 MSTRG.22789 MSTRG.23229 MSTRG.23935 MSTRG.2468 MSTRG.7440 MSTRG.902
